Mild drought

Organism: Eragrostis tef
Source: Plant Reactome R-ETE-9928970

Inferred computationally, by protein orthology, from the curated rice pathway; names of forms and residue numbers follow that pathway's proteins.

Part of: Flowering under drought stress
Contains the pathways:
- Drought escape (DE) via ABA-dependent pathway
- Drought escape (DE) via ABA-independent pathway

Participating genes (sub-pathways included) (19): Et_1A_006004, Et_1A_006915, Et_1A_008574, Et_1A_008897, Et_1B_010867, Et_1B_010996, Et_1B_011890, Et_1B_013402, Et_2A_017902, Et_2A_018374, Et_2B_020619, Et_3A_027352, Et_3B_030834, Et_4A_032433, Et_4B_039240, Et_4B_039294, Et_5A_040576, Et_5B_043389, Et_7B_054452